L-proline biosynthesis in Luteibacter pinisoli

Class: Amino-acid biosynthesis. Proteins placed by automatic annotation (unreviewed entries).

Sub-pathway: L-glutamate 5-semialdehyde from L-glutamate
Step 1 of 2: glutamate 5-kinase (EC 2.7.2.11). Genes: proB (FIV34_14285, A0A4Y5Z6Z0)
  L-glutamate + ATP = L-glutamyl 5-phosphate + ADP [RHEA:14877]
Step 2 of 2: glutamate-5-semialdehyde dehydrogenase (EC 1.2.1.41). Genes: proA (FIV34_14280, A0A4Y5Z808)
  L-glutamate 5-semialdehyde + phosphate + NADP(+) = L-glutamyl 5-phosphate + NADPH + H(+) [RHEA:19541]

Sub-pathway: L-proline from L-glutamate 5-semialdehyde
Step 1 of 1: pyrroline-5-carboxylate reductase (EC 1.5.1.2). Genes: proC (FIV34_15525, A0A4Y5Z859)
  L-proline + NADP(+) = (S)-1-pyrroline-5-carboxylate + NADPH + 2 H(+) [RHEA:14109]
  L-proline + NAD(+) = (S)-1-pyrroline-5-carboxylate + NADH + 2 H(+) [RHEA:14105]
